Pathway: Carbon fixation in photosynthetic organisms - Mycobacterium noviomagense
KEGG pathway mnv00710
Organism: Mycobacterium noviomagense (Prokaryotes > Bacteria > Actinomycetota > Mycobacterium)
Projected from a reference pathway through KEGG orthologs, so not all of it need apply to this organism.
Only part of this genome's gene assignments is listed here.
Class: Metabolism > Energy metabolism

CAM (Crassulacean acid metabolism), dark (module M00168, complete in this genome)
Step 1: Phosphoenolpyruvate + CO2 => Oxaloacetate. Orthophosphate + Oxaloacetate <=> H2O + Phosphoenolpyruvate + CO2 (R00345, EC 4.1.1.31). Catalysed by phosphoenolpyruvate carboxylase: ppc (MNVI_37320).
Step 2: Oxaloacetate => (S)-Malate. (S)-Malate + NAD+ <=> Oxaloacetate + NADH + H+ (R00342, EC 1.1.1.37). Catalysed by malate dehydrogenase: mdh (MNVI_04690).

Reductive pentose phosphate cycle (Calvin cycle) (module M00165, partly present)
Step 1: CO2 + D-Ribulose 1,5-bisphosphate => 3-Phospho-D-glycerate. Reaction R00024.
Step 2: 3-Phospho-D-glycerate => 3-Phospho-D-glyceroyl phosphate. ATP + 3-Phospho-D-glycerate <=> ADP + 3-Phospho-D-glyceroyl phosphate (R01512, EC 2.7.2.3). Catalysed by phosphoglycerate kinase: pgk (MNVI_37270).
Step 3: 3-Phospho-D-glyceroyl phosphate => D-Glyceraldehyde 3-phosphate. D-Glyceraldehyde 3-phosphate + Orthophosphate + NAD+ <=> 3-Phospho-D-glyceroyl phosphate + NADH + H+ (R01061, EC 1.2.1.12). Catalysed by glyceraldehyde 3-phosphate dehydrogenase (phosphorylating): gap (MNVI_37260).
Step 4: D-Glyceraldehyde 3-phosphate <=> Glycerone phosphate (R01015, EC 5.3.1.1). Catalysed by triosephosphate isomerase (TIM): tpiA (MNVI_37280).
Step 5: D-Glyceraldehyde 3-phosphate + Glycerone phosphate => D-Fructose 1,6-bisphosphate. D-Fructose 1,6-bisphosphate <=> Glycerone phosphate + D-Glyceraldehyde 3-phosphate (R01068, EC 4.1.2.13). Catalysed by fructose-bisphosphate aldolase, class I: fda (MNVI_10940); fructose-bisphosphate aldolase, class II: fba (MNVI_21420).
Step 6: D-Fructose 1,6-bisphosphate => D-Fructose 6-phosphate. D-Fructose 1,6-bisphosphate + H2O <=> D-Fructose 6-phosphate + Orthophosphate (R00762, EC 3.1.3.11). Catalysed by fructose-1,6-bisphosphatase II: glpX (MNVI_06210).
Step 7: D-Fructose 6-phosphate + D-Glyceraldehyde 3-phosphate <=> D-Erythrose 4-phosphate + D-Xylulose 5-phosphate (R01067, EC 2.2.1.1). Catalysed by transketolase: tkt (MNVI_37380).
Step 8: D-Erythrose 4-phosphate + Glycerone phosphate => Sedoheptulose 1,7-bisphosphate. Sedoheptulose 1,7-bisphosphate <=> Glycerone phosphate + D-Erythrose 4-phosphate (R01829, EC 4.1.2.13). Catalysed by fructose-bisphosphate aldolase, class I: fda; fructose-bisphosphate aldolase, class II: fba.
Step 9: From the product of step 7: D-Erythrose 4-phosphate + D-Fructose 6-phosphate => Sedoheptulose 7-phosphate + D-Glyceraldehyde 3-phosphate. Sedoheptulose 7-phosphate + D-Glyceraldehyde 3-phosphate <=> D-Erythrose 4-phosphate + D-Fructose 6-phosphate (R08575, EC 2.2.1.2). Catalysed by transaldolase: tal (MNVI_37370).
Step 10: From the product of step 8: Sedoheptulose 1,7-bisphosphate => Sedoheptulose 7-phosphate. Reaction R01845.
Step 11: Sedoheptulose 7-phosphate + D-Glyceraldehyde 3-phosphate <=> D-Ribose 5-phosphate + D-Xylulose 5-phosphate (R01641, EC 2.2.1.1). Catalysed by transketolase: tkt.
Step 12: D-Ribose 5-phosphate <=> D-Ribulose 5-phosphate (R01056, EC 5.3.1.6). Catalysed by ribose 5-phosphate isomerase B: rpiB (MNVI_01800).
Step 13: From the product of step 11: D-Xylulose 5-phosphate => D-Ribulose 5-phosphate. D-Ribulose 5-phosphate <=> D-Xylulose 5-phosphate (R01529, EC 5.1.3.1). Catalysed by ribulose-phosphate 3-epimerase: rpe (MNVI_37110).
Step 14: D-Ribulose 5-phosphate => D-Ribulose 1,5-bisphosphate. Reaction R01523.

Further reactions
Pyruvate => Phosphoenolpyruvate. ATP + Pyruvate + Orthophosphate <=> AMP + Phosphoenolpyruvate + Diphosphate (R00206, EC 2.7.9.1). Catalysed by pyruvate, orthophosphate dikinase: ppdK (MNVI_05850).

Modules complete in this genome
CAM (Crassulacean acid metabolism), dark (M00168)
